7-cyano-7-deazaguanine biosynthesis in Natronobacterium gregoryi SP2

Class: Purine metabolism. Proteins placed by automatic annotation (unreviewed entries).

Member: 7-carboxy-7-deazaguanine synthase (EC 4.3.99.3). Genes: queE (Natgr_0608, L0AFD4)
  6-carboxy-5,6,7,8-tetrahydropterin + H(+) = 7-carboxy-7-carbaguanine + NH4(+) [RHEA:27974]
Member: 7-cyano-7-deazaguanine synthase (EC 6.3.4.20). Genes: queC (Natgr_0607, L0ADC7)
  7-carboxy-7-carbaguanine + NH4(+) + 2 ATP = 7-cyano-7-carbaguanine + 2 AMP + 2 diphosphate + 2 H(+) [RHEA:27982]
